Disease: cataract 41
Species: Mus musculus
Database: Rat Genome Database disease ontology annotations
Description: A cataract that has material basis in heterozygous mutation in the WFS1 gene on chromosome 4p16.
Identifier: DOID:0110241
Synonyms: Cataract 41, Congenital Nuclear Type; Cataract, Nuclear Total; CTRCT41
Parent terms: is a autosomal dominant disease; is a cataract
Evidence codes: ISO sequence orthology

Genes annotated directly (1):
- Wfs1 (wolframin ER transmembrane glycoprotein): ISO from OMIM; ISO from ClinVar PMID:10521293
